AGORA2 Eggerthella lenta DSM 11863: Vitamin B2 metabolism
Organism: Eggerthella lenta DSM 11863
9 reactions and 14 genes.

1. 3,4-Dihydroxy-2-butanone-4-phosphate synthase, EC 4.1.99.12
   D-ribulose 5-phosphate(2-) → 3,4-dihydroxy-2-butanone 4-phosphate + Formate + H+  (cytosol)
   Genes: (Eggerthella_lenta_DSM11863.CDS.1383_CDS or Eggerthella_lenta_DSM11863.CDS.1383) and (Eggerthella_lenta_DSM11863.CDS.1383 or Eggerthella_lenta_DSM11863.CDS.1383_CDS)

2. GTP cyclohydrolase II, EC 3.5.4.25
   GTP + 3 H2O → 2,5-Diamino-6-hydroxy-4-(5-phosphoribosylamino)-pyrimidine + Formate + 2 H+ + Diphosphate  (cytosol)
   Genes: Eggerthella_lenta_DSM11863.CDS.1383_CDS or Eggerthella_lenta_DSM11863.CDS.1383

3. diaminohydroxyphosphoribosylaminopyrimidine deaminase, EC 3.5.4.26
   2,5-Diamino-6-hydroxy-4-(5-phosphoribosylamino)-pyrimidine + H2O + H+ → 5-Amino-6-(5-phosphoribosylamino)uracil + Ammonium  (cytosol)
   Genes: (Eggerthella_lenta_DSM11863.CDS.1385 or Eggerthella_lenta_DSM11863.CDS.1385_CDS) and (Eggerthella_lenta_DSM11863.CDS.1385_CDS or Eggerthella_lenta_DSM11863.CDS.1385)

4. 5-amino-6-(5-phosphoribosylamino)uracil reductase, EC 1.1.1.193
   5-Amino-6-(5-phosphoribosylamino)uracil + H+ + NADPH → 5-Amino-6-(5-phosphoribitylamino)uracil + NADP+  (cytosol)
   Genes: (Eggerthella_lenta_DSM11863.CDS.1385 or Eggerthella_lenta_DSM11863.CDS.1385_CDS) or (Eggerthella_lenta_DSM11863.CDS.1385 or Eggerthella_lenta_DSM11863.CDS.1385_CDS)

5. GTP diphosphokinase, EC 2.7.6.5
   ATP + GTP → AMP + Guanosine 3-diphosphate 5-triphosphate + H+  (cytosol)
   Genes: (Eggerthella_lenta_DSM11863.CDS.1407_CDS or Eggerthella_lenta_DSM11863.CDS.1407) or (Eggerthella_lenta_DSM11863.CDS.3266 or Eggerthella_lenta_DSM11863.CDS.3266_CDS)

6. 5-Nucleotidase (dTMP), EC 3.1.3.35, 3.1.3.5, 3.1.3.89
   H2O + NMN → phosphate + N-Ribosylnicotinamide  (cytosol)
   Genes: Eggerthella_lenta_DSM11863.CDS.3123_CDS or Eggerthella_lenta_DSM11863.CDS.3123

7. riboflavin synthase, EC 2.5.1.9
   2 6,7-Dimethyl-8-(1-D-ribityl)lumazine → 4-(1-D-Ribitylamino)-5-aminouracil + Riboflavin  (cytosol)
   Genes: Eggerthella_lenta_DSM11863.CDS.1384_CDS or Eggerthella_lenta_DSM11863.CDS.1384

8. Riboflavin Kinase, EC 2.7.1.26
   ATP + Riboflavin → ADP + FMN + H+  (cytosol)
   Genes: (Eggerthella_lenta_DSM11863.CDS.1778_CDS or Eggerthella_lenta_DSM11863.CDS.1778) and (Eggerthella_lenta_DSM11863.CDS.1778 or Eggerthella_lenta_DSM11863.CDS.1778_CDS)

9. FMN Adenylyltransferase, EC 2.7.7.2
   ATP + FMN + H+ → FAD + Diphosphate  (cytosol)
   Genes: (Eggerthella_lenta_DSM11863.CDS.1778_CDS or Eggerthella_lenta_DSM11863.CDS.1778) and (Eggerthella_lenta_DSM11863.CDS.1778_CDS or Eggerthella_lenta_DSM11863.CDS.1778)